Fatty acid biosynthesis - Paenibacillus sabinae
KEGG pathway psab00061
Organism: Paenibacillus sabinae (Prokaryotes > Bacteria > Bacilli > Paenibacillus)
Projected from a reference pathway through KEGG orthologs, so not all of it need apply to this organism.
Class: Metabolism > Lipid metabolism

Fatty acid biosynthesis, elongation (module M00083, complete in this genome)
1. Acetyl-[acyl-carrier protein] + Malonyl-[acyl-carrier protein] => Acetoacetyl-[acp]. Acetyl-[acyl-carrier protein] + Malonyl-[acyl-carrier protein] <=> Acetoacetyl-[acp] + CO2 + Acyl-carrier protein (R04355, EC 2.3.1.179). Catalysed by 3-oxoacyl-[acyl-carrier-protein] synthase II: PSAB_11915, PSAB_19000.
2. Acetoacetyl-[acp] <=> (3R)-3-Hydroxybutanoyl-[acyl-carrier protein]. (3R)-3-Hydroxybutanoyl-[acyl-carrier protein] + NADP+ <=> Acetoacetyl-[acp] + NADPH + H+ (R04533, EC 1.1.1.100). Catalysed by 3-oxoacyl-[acyl-carrier protein] reductase: PSAB_09095, PSAB_21175, PSAB_23140, PSAB_07150, PSAB_17955, PSAB_11905, PSAB_05565, PSAB_10135, PSAB_14445, PSAB_07300, PSAB_23800.
3. (3R)-3-Hydroxybutanoyl-[acyl-carrier protein] <=> But-2-enoyl-[acyl-carrier protein]. (3R)-3-Hydroxybutanoyl-[acyl-carrier protein] <=> But-2-enoyl-[acyl-carrier protein] + H2O (R04428, EC 4.2.1.59). Catalysed by 3-hydroxyacyl-[acyl-carrier-protein] dehydratase: PSAB_22430.
4. But-2-enoyl-[acyl-carrier protein] <=> Butyryl-[acp]. Butyryl-[acp] + NAD+ <=> But-2-enoyl-[acyl-carrier protein] + NADH + H+ (R04429, EC 1.3.1.9). Catalysed by enoyl-[acyl-carrier protein] reductase I: PSAB_02865. Alternatively: Butyryl-[acp] + NADP+ <=> But-2-enoyl-[acyl-carrier protein] + NADPH + H+ (R04430, EC 1.3.1.10). Catalysed by enoyl-[acyl-carrier protein] reductase I: PSAB_02865.
5. Butyryl-[acp] + Malonyl-[acyl-carrier protein] => 3-Oxohexanoyl-[acp]. Butyryl-[acp] + Malonyl-[acyl-carrier protein] <=> 3-Oxohexanoyl-[acp] + CO2 + Acyl-carrier protein (R04952, EC 2.3.1.179). Catalysed by 3-oxoacyl-[acyl-carrier-protein] synthase II: PSAB_11915, PSAB_19000.
6. 3-Oxohexanoyl-[acp] <=> (3R)-3-Hydroxyhexanoyl-[acyl-carrier protein]. (3R)-3-Hydroxyhexanoyl-[acyl-carrier protein] + NADP+ <=> 3-Oxohexanoyl-[acp] + NADPH + H+ (R04953, EC 1.1.1.100). Catalysed by 3-oxoacyl-[acyl-carrier protein] reductase: PSAB_09095, PSAB_21175, PSAB_23140, PSAB_07150, PSAB_17955, PSAB_11905, PSAB_05565, PSAB_10135, PSAB_14445, PSAB_07300, PSAB_23800.
7. (3R)-3-Hydroxyhexanoyl-[acyl-carrier protein] <=> trans-Hex-2-enoyl-[acp]. (3R)-3-Hydroxyhexanoyl-[acyl-carrier protein] <=> trans-Hex-2-enoyl-[acp] + H2O (R04954, EC 4.2.1.59). Catalysed by 3-hydroxyacyl-[acyl-carrier-protein] dehydratase: PSAB_22430.
8. trans-Hex-2-enoyl-[acp] <=> Hexanoyl-[acp]. Hexanoyl-[acp] + NAD+ <=> trans-Hex-2-enoyl-[acp] + NADH + H+ (R04955, EC 1.3.1.9). Catalysed by enoyl-[acyl-carrier protein] reductase I: PSAB_02865. Alternatively: Hexanoyl-[acp] + NADP+ <=> trans-Hex-2-enoyl-[acp] + NADPH + H+ (R04956, EC 1.3.1.10). Catalysed by enoyl-[acyl-carrier protein] reductase I: PSAB_02865.
9. Hexanoyl-[acp] + Malonyl-[acyl-carrier protein] => 3-Oxooctanoyl-[acp]. Hexanoyl-[acp] + Malonyl-[acyl-carrier protein] <=> 3-Oxooctanoyl-[acp] + CO2 + Acyl-carrier protein (R04957, EC 2.3.1.179). Catalysed by 3-oxoacyl-[acyl-carrier-protein] synthase II: PSAB_11915, PSAB_19000.
10. 3-Oxooctanoyl-[acp] <=> (3R)-3-Hydroxyoctanoyl-[acyl-carrier protein]. (3R)-3-Hydroxyoctanoyl-[acyl-carrier protein] + NADP+ <=> 3-Oxooctanoyl-[acp] + NADPH + H+ (R04536, EC 1.1.1.100). Catalysed by 3-oxoacyl-[acyl-carrier protein] reductase: PSAB_09095, PSAB_21175, PSAB_23140, PSAB_07150, PSAB_17955, PSAB_11905, PSAB_05565, PSAB_10135, PSAB_14445, PSAB_07300, PSAB_23800.
11. (3R)-3-Hydroxyoctanoyl-[acyl-carrier protein] <=> trans-Oct-2-enoyl-[acp]. (3R)-3-Hydroxyoctanoyl-[acyl-carrier protein] <=> trans-Oct-2-enoyl-[acp] + H2O (R04537, EC 4.2.1.59). Catalysed by 3-hydroxyacyl-[acyl-carrier-protein] dehydratase: PSAB_22430.
12. trans-Oct-2-enoyl-[acp] <=> Octanoyl-[acp]. Octanoyl-[acp] + NAD+ <=> trans-Oct-2-enoyl-[acp] + NADH + H+ (R04958, EC 1.3.1.9). Catalysed by enoyl-[acyl-carrier protein] reductase I: PSAB_02865. Alternatively: Octanoyl-[acp] + NADP+ <=> trans-Oct-2-enoyl-[acp] + NADPH + H+ (R04959, EC 1.3.1.10). Catalysed by enoyl-[acyl-carrier protein] reductase I: PSAB_02865.
13. Octanoyl-[acp] + Malonyl-[acyl-carrier protein] => 3-Oxodecanoyl-[acp]. Octanoyl-[acp] + Malonyl-[acyl-carrier protein] <=> 3-Oxodecanoyl-[acp] + CO2 + Acyl-carrier protein (R04960, EC 2.3.1.179). Catalysed by 3-oxoacyl-[acyl-carrier-protein] synthase II: PSAB_11915, PSAB_19000.
14. 3-Oxodecanoyl-[acp] <=> (3R)-3-Hydroxydecanoyl-[acyl-carrier protein]. (3R)-3-Hydroxydecanoyl-[acyl-carrier protein] + NADP+ <=> 3-Oxodecanoyl-[acp] + NADPH (R04534, EC 1.1.1.100). Catalysed by 3-oxoacyl-[acyl-carrier protein] reductase: PSAB_09095, PSAB_21175, PSAB_23140, PSAB_07150, PSAB_17955, PSAB_11905, PSAB_05565, PSAB_10135, PSAB_14445, PSAB_07300, PSAB_23800.
15. (3R)-3-Hydroxydecanoyl-[acyl-carrier protein] <=> trans-Dec-2-enoyl-[acp]. (3R)-3-Hydroxydecanoyl-[acyl-carrier protein] <=> trans-Dec-2-enoyl-[acp] + H2O (R04535, EC 4.2.1.59). Catalysed by 3-hydroxyacyl-[acyl-carrier-protein] dehydratase: PSAB_22430.
16. trans-Dec-2-enoyl-[acp] <=> Decanoyl-[acp]. Decanoyl-[acp] + NAD+ <=> trans-Dec-2-enoyl-[acp] + NADH + H+ (R04961, EC 1.3.1.9). Catalysed by enoyl-[acyl-carrier protein] reductase I: PSAB_02865. Alternatively: Decanoyl-[acp] + NADP+ <=> trans-Dec-2-enoyl-[acp] + NADPH + H+ (R04962, EC 1.3.1.10). Catalysed by enoyl-[acyl-carrier protein] reductase I: PSAB_02865.
17. Decanoyl-[acp] + Malonyl-[acyl-carrier protein] => 3-Oxododecanoyl-[acp]. Decanoyl-[acp] + Malonyl-[acyl-carrier protein] <=> 3-Oxododecanoyl-[acp] + CO2 + Acyl-carrier protein (R04963, EC 2.3.1.179). Catalysed by 3-oxoacyl-[acyl-carrier-protein] synthase II: PSAB_11915, PSAB_19000.
18. 3-Oxododecanoyl-[acp] <=> (3R)-3-Hydroxydodecanoyl-[acyl-carrier protein]. (3R)-3-Hydroxydodecanoyl-[acyl-carrier protein] + NADP+ <=> 3-Oxododecanoyl-[acp] + NADPH + H+ (R04964, EC 1.1.1.100). Catalysed by 3-oxoacyl-[acyl-carrier protein] reductase: PSAB_09095, PSAB_21175, PSAB_23140, PSAB_07150, PSAB_17955, PSAB_11905, PSAB_05565, PSAB_10135, PSAB_14445, PSAB_07300, PSAB_23800.
19. (3R)-3-Hydroxydodecanoyl-[acyl-carrier protein] <=> trans-Dodec-2-enoyl-[acp]. (3R)-3-Hydroxydodecanoyl-[acyl-carrier protein] <=> trans-Dodec-2-enoyl-[acp] + H2O (R04965, EC 4.2.1.59). Catalysed by 3-hydroxyacyl-[acyl-carrier-protein] dehydratase: PSAB_22430.
20. trans-Dodec-2-enoyl-[acp] <=> Dodecanoyl-[acyl-carrier protein]. Dodecanoyl-[acyl-carrier protein] + NAD+ <=> trans-Dodec-2-enoyl-[acp] + NADH + H+ (R04724, EC 1.3.1.9). Catalysed by enoyl-[acyl-carrier protein] reductase I: PSAB_02865. Alternatively: Dodecanoyl-[acyl-carrier protein] + NADP+ <=> trans-Dodec-2-enoyl-[acp] + NADPH + H+ (R04725, EC 1.3.1.10). Catalysed by enoyl-[acyl-carrier protein] reductase I: PSAB_02865.
21. Dodecanoyl-[acyl-carrier protein] + Malonyl-[acyl-carrier protein] => 3-Oxotetradecanoyl-[acp]. Dodecanoyl-[acyl-carrier protein] + Malonyl-[acyl-carrier protein] <=> 3-Oxotetradecanoyl-[acp] + CO2 + Acyl-carrier protein (R04726, EC 2.3.1.179). Catalysed by 3-oxoacyl-[acyl-carrier-protein] synthase II: PSAB_11915, PSAB_19000.
22. 3-Oxotetradecanoyl-[acp] <=> (3R)-3-Hydroxytetradecanoyl-[acyl-carrier protein]. (3R)-3-Hydroxytetradecanoyl-[acyl-carrier protein] + NADP+ <=> 3-Oxotetradecanoyl-[acp] + NADPH + H+ (R04566, EC 1.1.1.100). Catalysed by 3-oxoacyl-[acyl-carrier protein] reductase: PSAB_09095, PSAB_21175, PSAB_23140, PSAB_07150, PSAB_17955, PSAB_11905, PSAB_05565, PSAB_10135, PSAB_14445, PSAB_07300, PSAB_23800.
23. (3R)-3-Hydroxytetradecanoyl-[acyl-carrier protein] <=> trans-Tetradec-2-enoyl-[acp]. (3R)-3-Hydroxytetradecanoyl-[acyl-carrier protein] <=> trans-Tetradec-2-enoyl-[acp] + H2O (R04568, EC 4.2.1.59). Catalysed by 3-hydroxyacyl-[acyl-carrier-protein] dehydratase: PSAB_22430.
24. trans-Tetradec-2-enoyl-[acp] <=> Tetradecanoyl-[acp]. Tetradecanoyl-[acp] + NAD+ <=> trans-Tetradec-2-enoyl-[acp] + NADH + H+ (R04966, EC 1.3.1.9). Catalysed by enoyl-[acyl-carrier protein] reductase I: PSAB_02865. Alternatively: Tetradecanoyl-[acp] + NADP+ <=> trans-Tetradec-2-enoyl-[acp] + NADPH + H+ (R04967, EC 1.3.1.10). Catalysed by enoyl-[acyl-carrier protein] reductase I: PSAB_02865.
25. Tetradecanoyl-[acp] + Malonyl-[acyl-carrier protein] => 3-Oxohexadecanoyl-[acp]. Tetradecanoyl-[acp] + Malonyl-[acyl-carrier protein] <=> 3-Oxohexadecanoyl-[acp] + CO2 + Acyl-carrier protein (R04968, EC 2.3.1.179). Catalysed by 3-oxoacyl-[acyl-carrier-protein] synthase II: PSAB_11915, PSAB_19000.
26. 3-Oxohexadecanoyl-[acp] <=> (3R)-3-Hydroxypalmitoyl-[acyl-carrier protein]. (3R)-3-Hydroxypalmitoyl-[acyl-carrier protein] + NADP+ <=> 3-Oxohexadecanoyl-[acp] + NADPH + H+ (R04543, EC 1.1.1.100). Catalysed by 3-oxoacyl-[acyl-carrier protein] reductase: PSAB_09095, PSAB_21175, PSAB_23140, PSAB_07150, PSAB_17955, PSAB_11905, PSAB_05565, PSAB_10135, PSAB_14445, PSAB_07300, PSAB_23800.
27. (3R)-3-Hydroxypalmitoyl-[acyl-carrier protein] <=> trans-Hexadec-2-enoyl-[acp]. (3R)-3-Hydroxypalmitoyl-[acyl-carrier protein] <=> trans-Hexadec-2-enoyl-[acp] + H2O (R04544, EC 4.2.1.59). Catalysed by 3-hydroxyacyl-[acyl-carrier-protein] dehydratase: PSAB_22430.
28. trans-Hexadec-2-enoyl-[acp] <=> Hexadecanoyl-[acp]. Hexadecanoyl-[acp] + NAD+ <=> trans-Hexadec-2-enoyl-[acp] + NADH + H+ (R04969, EC 1.3.1.9). Catalysed by enoyl-[acyl-carrier protein] reductase I: PSAB_02865. Alternatively: Hexadecanoyl-[acp] + NADP+ <=> trans-Hexadec-2-enoyl-[acp] + NADPH + H+ (R04970, EC 1.3.1.10). Catalysed by enoyl-[acyl-carrier protein] reductase I: PSAB_02865.

Fatty acid biosynthesis, initiation (module M00082, complete in this genome)
1. Acetyl-CoA <=> Malonyl-CoA. ATP + Acetyl-CoA + HCO3- <=> ADP + Orthophosphate + Malonyl-CoA (R00742, EC 6.4.1.2). Catalysed by acetyl-CoA carboxylase, biotin carboxylase subunit: PSAB_16655; acetyl-CoA carboxylase carboxyl transferase subunit alpha: PSAB_08580; acetyl-CoA carboxylase carboxyl transferase subunit beta: PSAB_08575; acetyl-CoA carboxylase biotin carboxyl carrier protein: PSAB_16660.
2. Malonyl-CoA => Malonyl-[acyl-carrier protein]. Malonyl-CoA + Acyl-carrier protein <=> CoA + Malonyl-[acyl-carrier protein] (R01626, EC 2.3.1.39). Catalysed by [acyl-carrier-protein] S-malonyltransferase: PSAB_11900.
3. From the substrate of step 1: Acetyl-CoA => Acetyl-[acyl-carrier protein]. Reaction R01624. No gene is listed for this step.
4. Acetyl-[acyl-carrier protein] + Malonyl-[acyl-carrier protein] => Acetoacetyl-[acp]. Reaction R04355 (PSAB_11915, PSAB_19000), as in step 1 of module M00083.
  Alternative to steps 3-4: Acetyl-CoA + Malonyl-[acyl-carrier protein] => Acetoacetyl-[acp]. Acetyl-CoA + Malonyl-[acyl-carrier protein] <=> Acetoacetyl-[acp] + CoA + CO2 (R10707, EC 2.3.1.180). Catalysed by 3-oxoacyl-[acyl-carrier-protein] synthase III: PSAB_13550, PSAB_11895, PSAB_20960, PSAB_12890.

Further reactions
  Acyl-[acyl-carrier protein] + Malonyl-[acyl-carrier protein] => 3-Oxoacyl-[acyl-carrier protein]. Acyl-[acyl-carrier protein] + Malonyl-[acyl-carrier protein] <=> 3-Oxoacyl-[acyl-carrier protein] + CO2 + Acyl-carrier protein (R02768, EC 2.3.1.179). Catalysed by 3-oxoacyl-[acyl-carrier-protein] synthase II: PSAB_11915, PSAB_19000.
  3-Oxoacyl-[acyl-carrier protein] <=> (3R)-3-Hydroxyacyl-[acyl-carrier protein]. (3R)-3-Hydroxyacyl-[acyl-carrier protein] + NADP+ <=> 3-Oxoacyl-[acyl-carrier protein] + NADPH + H+ (R02767, EC 1.1.1.100). Catalysed by 3-oxoacyl-[acyl-carrier protein] reductase: PSAB_09095, PSAB_21175, PSAB_23140, PSAB_07150, PSAB_17955, PSAB_11905, PSAB_05565, PSAB_10135, PSAB_14445, PSAB_07300, PSAB_23800.
  (3R)-3-Hydroxyacyl-[acyl-carrier protein] <=> trans-2,3-Dehydroacyl-[acyl-carrier protein]. (3R)-3-Hydroxyacyl-[acyl-carrier protein] <=> trans-2,3-Dehydroacyl-[acyl-carrier protein] + H2O (R10208, EC 4.2.1.59). Catalysed by 3-hydroxyacyl-[acyl-carrier-protein] dehydratase: PSAB_22430.
  trans-2,3-Dehydroacyl-[acyl-carrier protein] <=> Acyl-[acyl-carrier protein]. Acyl-[acyl-carrier protein] + NAD+ <=> trans-2,3-Dehydroacyl-[acyl-carrier protein] + NADH + H+ (R01403, EC 1.3.1.9). Catalysed by enoyl-[acyl-carrier protein] reductase I: PSAB_02865.
  trans-2,3-Dehydroacyl-[acyl-carrier protein] <=> Acyl-[acyl-carrier protein]. Acyl-[acyl-carrier protein] + NADP+ <=> trans-2,3-Dehydroacyl-[acyl-carrier protein] + NADPH + H+ (R01404, EC 1.3.1.10). Catalysed by enoyl-[acyl-carrier protein] reductase I: PSAB_02865.
  Hexadecanoyl-[acp] + Malonyl-[acyl-carrier protein] => 3-Oxostearoyl-[acp]. Hexadecanoyl-[acp] + Malonyl-[acyl-carrier protein] <=> 3-Oxostearoyl-[acp] + Acyl-carrier protein + CO2 (R07762, EC 2.3.1.179). Catalysed by 3-oxoacyl-[acyl-carrier-protein] synthase II: PSAB_11915, PSAB_19000.
  3-Oxostearoyl-[acp] <=> (3R)-3-Hydroxyoctadecanoyl-[acyl-carrier protein]. 3-Oxostearoyl-[acp] + NADPH + H+ <=> (3R)-3-Hydroxyoctadecanoyl-[acyl-carrier protein] + NADP+ (R07763, EC 1.1.1.100). Catalysed by 3-oxoacyl-[acyl-carrier protein] reductase: PSAB_09095, PSAB_21175, PSAB_23140, PSAB_07150, PSAB_17955, PSAB_11905, PSAB_05565, PSAB_10135, PSAB_14445, PSAB_07300, PSAB_23800.
  (3R)-3-Hydroxyoctadecanoyl-[acyl-carrier protein] <=> (2E)-Octadecenoyl-[acp]. (3R)-3-Hydroxyoctadecanoyl-[acyl-carrier protein] <=> (2E)-Octadecenoyl-[acp] + H2O (R07764, EC 2.3.1.-, 4.2.1.-). Catalysed by 3-hydroxyacyl-[acyl-carrier-protein] dehydratase: PSAB_22430.
  (2E)-Octadecenoyl-[acp] <=> Octadecanoyl-[acyl-carrier protein]. (2E)-Octadecenoyl-[acp] + NADH + H+ <=> Octadecanoyl-[acyl-carrier protein] + NAD+ (R07765, EC 1.3.1.9). Catalysed by enoyl-[acyl-carrier protein] reductase I: PSAB_02865.

Other genes on the map
  acpP (PSAB_11910): acyl carrier protein [K02078]

Modules complete in this genome
  Fatty acid biosynthesis, initiation (M00082)
  Fatty acid biosynthesis, elongation (M00083)
